One subsystem of EMBL GEMs Persephonella marina EX H1, a genome-scale metabolic model of Persephonella marina EX H1: 3 reactions and 3 genes.
The model file names no subsystems; reactions are grouped by the subsystem or pathway that their identifiers have in BiGG, VMH, KEGG or MetaCyc, so a group may be only a fragment of its pathway.

reaction | equation | compartment | EC | gene rule | PMID
ACP1 FMN | FMN + H2O → Phosphate + Riboflavin | cytosol | 3.1.3.2 | WP_015898950.1 | -
GTP cyclohydrolase II | GTP + 3 H2O → Formate + 2 H+ + Diphosphate + 2 5 Diamino 6 hydroxy 4 5 phosphoribosylamino pyrimidine | cytosol | - | WP_012676950.1 | -
Diaminohydroxyphosphoribosylaminopyrimidine deaminase | H+ + H2O + 2 5 Diamino 6 hydroxy 4 5 phosphoribosylamino pyrimidine → 5-Amino-6-(5'-phosphoribosylamino)uracil + Ammonium | cytosol | - | WP_012676008.1 | -

Subsystem: Riboflavin metabolism